# RNA processing > pre-mRNA splicing > U2-type-intron-specific major spliceosome > U2 small nuclear ribonucleoprotein particle (snRNP) > pre-mRNA splicing factor (SPF31)

Organism: Anthoceros agrestis
Source: MapMan bin assignment (PLAZA 5.0)

Genes assigned to this bin (1):
- AagrBONN_evm.TU.Sc2ySwM_362.382

Identifier: 16.2.1.2.7
Parent bin: RNA processing > pre-mRNA splicing > U2-type-intron-specific major spliceosome > U2 small nuclear ribonucleoprotein particle (snRNP)
